Oxalate degradation in Streptomyces phyllanthi

Class: Metabolic intermediate degradation. Proteins placed by automatic annotation (unreviewed entries).

Sub-pathway: CO(2) and formate from oxalate
Step 1 of 2: formyl-CoA transferase (EC 2.8.3.16). Genes: frc (FNH04_35360, A0A5N8WEY2)
  formyl-CoA + oxalate = oxalyl-CoA + formate [RHEA:16545]
